Protein homeostasis > autophagy > phagophore expansion > ATG8-phosphatidylethanolamine conjugation system > ATG8-maturation peptidase (ATG4)
Saccharum spontaneum, MapMan bin assignment (PLAZA 5.0)

Identifier: 19.3.3.4.2
Parent bin: Protein homeostasis > autophagy > phagophore expansion > ATG8-phosphatidylethanolamine conjugation system

Genes assigned to this bin (2):
- Sspon.05G0000500-1A
- Sspon.05G0000500-2D
